Acetyl-CoA biosynthesis in Hyunsoonleella pacifica

Class: Metabolic intermediate biosynthesis. Proteins placed by automatic annotation (unreviewed entries).

Sub-pathway: acetyl-CoA from acetate
Step 1 of 2: acetate kinase (EC 2.7.2.1). Genes: ackA (EYD46_13040, A0A4Q9FLE7)
  acetate + ATP = acetyl phosphate + ADP [RHEA:11352]
Step 2 of 2: phosphate acetyltransferase (EC 2.3.1.8). Genes: EYD46_13035 (A0A4Q9FP96)
  acetyl-CoA + phosphate = acetyl phosphate + CoA [RHEA:19521]
